# Adam17
Organism: Rattus norvegicus (translated from human by orthology)
Evidence: text mining, prediction, high-throughput screens or automatic expansion of pathway diagrams; not curated as such by hand
Identifier: A0A8I6A811

Text-mined or predicted regulation:
1. Egf acts on Adam17 [REACH, Sparser; PMID 20184396, 25171914, 34182543]
2. Cdk2 acts on Adam17 [NetworKIN; PMID 17570479]
3. D4A5V8 acts on Adam17 [NetworKIN; PMID 17570479]
4. Gsk3b acts on Adam17 [NetworKIN; PMID 17570479]
5. Ntrk1 (High affinity nerve growth factor receptor) acts on Adam17 [Sparser; PMID 21411748]
6. Ntrk2 acts on Adam17 [Sparser; PMID 21411748]
7. Plk2 acts on Adam17 [REACH; PMID 24338472]
8. Rps6ka3 acts on Adam17 [NetworKIN; PMID 17570479]
9. Transcription factors without a cited paper, each regulates transcription of Adam17: A0A8I5ZMQ8, A6IHU9, E2f4, Egr1, Fos, Foxa1, Foxp1, Gata3, Hnf4a, Prdm14, Tfap2c [PAZAR, DoRothEA confidence D]; A6IQQ6 [ARACNe-GTEx, ReMap, DoRothEA confidence C]; Elk1, Mef2c, Zfx [ReMap, DoRothEA confidence D]; Ets1 [ARACNe-GTEx, PAZAR, DoRothEA confidence D]